D-alanine biosynthesis in Mesorhizobium kowhaii

Class: Amino-acid biosynthesis. Proteins placed by automatic annotation (unreviewed entries).

Sub-pathway: D-alanine from L-alanine
Step 1 of 1: alanine racemase (EC 5.1.1.1). Genes: B5V02_33910 (A0A2W7BTU3)
  L-alanine = D-alanine [RHEA:20249]
